MapMan bin: Protein modification > phosphorylation > protein serine/threonine phosphatase superfamily > PPM/PP2C Mn/Mg-dependent phosphatase families > clade D phosphatase
Species: Oryza sativa Kitaake
Database: MapMan bin assignment (PLAZA 5.0)
Identifier: 18.4.25.2.4
Parent bin: Protein modification > phosphorylation > protein serine/threonine phosphatase superfamily > PPM/PP2C Mn/Mg-dependent phosphatase families

Genes assigned to this bin (12):
OsKitaake03g082400 OsKitaake01g493600 OsKitaake03g347700 OsKitaake03g402700 OsKitaake10g178901 OsKitaake03g030600 OsKitaake12g189700 OsKitaake06g284300 OsKitaake04g238500 OsKitaake11g182800 OsKitaake07g010500 OsKitaake02g290200
